Photosynthesis > photophosphorylation > photosystem I > LHC-I complex > component LHCa4
Zostera marina, MapMan bin assignment (PLAZA 5.0)

Identifier: 1.1.4.1.4
Parent bin: Photosynthesis > photophosphorylation > photosystem I > LHC-I complex

Genes assigned to this bin (1):
- Zosma02g19650
